Organism: Winogradskyella arenosi. Proteins placed by automatic annotation (unreviewed entries).

Sub-pathway: heme A from heme O
Step 1 of 1: heme a synthase (EC 1.17.99.9). Genes: ctaA (DFQ08_102231, A0A368ZIU1)
  Fe(II)-heme o + 2 A + H2O = Fe(II)-heme a + 2 AH2 [RHEA:63388]

Pathway: heme A biosynthesis (porphyrin-containing compound metabolism) in Winogradskyella arenosi.
